Tetrahydrofolate biosynthesis in Mycolicibacterium helvum

Class: Cofactor biosynthesis. Proteins placed by automatic annotation (unreviewed entries).

Sub-pathway: 2-amino-4-hydroxy-6-hydroxymethyl-7,8-dihydropteridine diphosphate from 7,8-dihydroneopterin triphosphate
Step 3 of 4: dihydroneopterin aldolase (EC 4.1.2.25); 7,8-dihydroneopterin oxygenase (EC 1.13.11.81). Genes: folB (MHEL_27200, A0A7I7T5D9)
  7,8-dihydroneopterin = 6-hydroxymethyl-7,8-dihydropterin + glycolaldehyde [RHEA:10540]
  7,8-dihydroneopterin + O2 = 7,8-dihydroxanthopterin + glycolaldehyde + formate + H(+) [RHEA:45332]
Step 4 of 4: 2-amino-4-hydroxy-6-hydroxymethyldihydropteridine diphosphokinase (EC 2.7.6.3). Genes: folK (MHEL_27210, A0A7I7T5Y4)
  6-hydroxymethyl-7,8-dihydropterin + ATP = (7,8-dihydropterin-6-yl)methyl diphosphate + AMP + H(+) [RHEA:11412]

Sub-pathway: 7,8-dihydrofolate from 2-amino-4-hydroxy-6-hydroxymethyl-7,8-dihydropteridine diphosphate and 4-aminobenzoate
Step 1 of 2: dihydropteroate synthase (EC 2.5.1.15). Genes: folP_2 (MHEL_27190, A0A7I7T8L0)
  (7,8-dihydropterin-6-yl)methyl diphosphate + 4-aminobenzoate = 7,8-dihydropteroate + diphosphate [RHEA:19949]

Sub-pathway: 5,6,7,8-tetrahydrofolate from 7,8-dihydrofolate
Step 1 of 1: dihydrofolate reductase (EC 1.5.1.3). Genes: folA (MHEL_45100, A0A7I7TAH6)
  (6S)-5,6,7,8-tetrahydrofolate + NADP(+) = 7,8-dihydrofolate + NADPH + H(+) [RHEA:15009]

Not placed at a step:
Other members. Genes: folP_1 (MHEL_08430, A0A7I7T101)
